Pathway: Pentose phosphate pathway - Qingshengfaniella alkalisoli
KEGG pathway lit00030
Organism: Qingshengfaniella alkalisoli (Prokaryotes > Bacteria > Alphaproteobacteria > Qingshengfaniella)
Projected from a reference pathway through KEGG orthologs, so not all of it need apply to this organism.
Only part of this genome's gene assignments is listed here.
Class: Metabolism > Carbohydrate metabolism

The pentose phosphate pathway is a process of glucose turnover that produces NADPH as reducing equivalents and pentoses as essential parts of nucleotides. There are two different phases in the pathway. One is irreversible oxidative phase in which glucose-6P is converted to ribulose-5P by oxidative decarboxylation, and NADPH is generated. The other is reversible non-oxidative phase in which phosphorylated sugars are interconverted to generate xylulose-5P, ribulose-5P, and ribose-5P. Phosphoribosyl pyrophosphate (PRPP) formed from ribose-5P is an activated compound used in the biosynthesis of histidine and purine/pyrimidine nucleotides. This pathway map also shows the Entner-Doudoroff pathway where 6-P-gluconate is dehydrated and then cleaved into pyruvate and glyceraldehyde-3P.

Pentose phosphate pathway, non-oxidative phase, fructose-6P => ribose-5P (module M00007, complete in this genome):
1) D-Fructose 6-phosphate + D-Glyceraldehyde 3-phosphate <=> D-Erythrose 4-phosphate + D-Xylulose 5-phosphate (R01067, EC 2.2.1.1). Catalysed by transketolase: tkt (FPZ52_03205).
2) D-Erythrose 4-phosphate + D-Fructose 6-phosphate <=> Sedoheptulose 7-phosphate + D-Glyceraldehyde 3-phosphate. Sedoheptulose 7-phosphate + D-Glyceraldehyde 3-phosphate <=> D-Erythrose 4-phosphate + D-Fructose 6-phosphate (R08575, EC 2.2.1.2). Catalysed by transaldolase: fsa (FPZ52_07840).
3) Sedoheptulose 7-phosphate + D-Glyceraldehyde 3-phosphate <=> D-Ribose 5-phosphate + D-Xylulose 5-phosphate (R01641, EC 2.2.1.1). Catalysed by transketolase: tkt.
4) D-Xylulose 5-phosphate <=> D-Ribulose 5-phosphate. D-Ribulose 5-phosphate <=> D-Xylulose 5-phosphate (R01529, EC 5.1.3.1). Catalysed by ribulose-phosphate 3-epimerase: FPZ52_10930.
5) D-Ribulose 5-phosphate <=> D-Ribose 5-phosphate. D-Ribose 5-phosphate <=> D-Ribulose 5-phosphate (R01056, EC 5.3.1.6). Catalysed by ribose 5-phosphate isomerase A: rpiA (FPZ52_08090).

Entner-Doudoroff pathway, glucose-6P => glyceraldehyde-3P + pyruvate (module M00008, complete in this genome):
1) beta-D-Glucose 6-phosphate => D-Glucono-1,5-lactone 6-phosphate. beta-D-Glucose 6-phosphate + NADP+ <=> D-Glucono-1,5-lactone 6-phosphate + NADPH + H+ (R02736, EC 1.1.1.363, 1.1.1.49). Catalysed by glucose-6-phosphate 1-dehydrogenase: zwf (FPZ52_03540).
2) D-Glucono-1,5-lactone 6-phosphate => 6-Phospho-D-gluconate. D-Glucono-1,5-lactone 6-phosphate + H2O <=> 6-Phospho-D-gluconate (R02035, EC 3.1.1.31). Catalysed by 6-phosphogluconolactonase: pgl (FPZ52_03545).
3) 6-Phospho-D-gluconate => 2-Dehydro-3-deoxy-6-phospho-D-gluconate. Reaction R02036.
4) 2-Dehydro-3-deoxy-6-phospho-D-gluconate <=> D-Glyceraldehyde 3-phosphate + Pyruvate (R05605, EC 4.1.2.14). Catalysed by 2-dehydro-3-deoxyphosphogluconate aldolase / (4S)-4-hydroxy-2-oxoglutarate aldolase: eda (FPZ52_06815).

Pentose phosphate pathway (Pentose phosphate cycle) (module M00004, partly present):
1) beta-D-Glucose 6-phosphate => D-Glucono-1,5-lactone 6-phosphate. Reaction R02736 (zwf), as in step 1 of module M00008. Alternatively: beta-D-Glucose 6-phosphate + NAD+ <=> D-Glucono-1,5-lactone 6-phosphate + NADH + H+ (R10907, EC 1.1.1.363). Catalysed by glucose-6-phosphate 1-dehydrogenase: zwf.
2) D-Glucono-1,5-lactone 6-phosphate => 6-Phospho-D-gluconate. Reaction R02035 (pgl), as in step 2 of module M00008.
3) 6-Phospho-D-gluconate => D-Ribulose 5-phosphate. Reaction R01528 or R10221.
4) D-Ribulose 5-phosphate <=> D-Xylulose 5-phosphate. Reaction R01529 (FPZ52_10930), as in step 4 of module M00007.
5) From the product of step 3: D-Ribulose 5-phosphate <=> D-Ribose 5-phosphate. Reaction R01056 (rpiA), as in step 5 of module M00007.
6) D-Ribose 5-phosphate + D-Xylulose 5-phosphate <=> Sedoheptulose 7-phosphate + D-Glyceraldehyde 3-phosphate. Reaction R01641 (tkt), as in step 3 of module M00007.
7) Sedoheptulose 7-phosphate + D-Glyceraldehyde 3-phosphate <=> D-Erythrose 4-phosphate + D-Fructose 6-phosphate. Reaction R08575 (fsa), as in step 2 of module M00007.
8) D-Erythrose 4-phosphate + D-Xylulose 5-phosphate <=> D-Fructose 6-phosphate + D-Glyceraldehyde 3-phosphate. Reaction R01067 (tkt), as in step 1 of module M00007.
9) D-Fructose 6-phosphate <=> alpha-D-Glucose 6-phosphate. alpha-D-Glucose 6-phosphate <=> D-Fructose 6-phosphate (R13199, EC 5.3.1.9). Catalysed by glucose-6-phosphate isomerase: FPZ52_03550.
10) alpha-D-Glucose 6-phosphate <=> beta-D-Glucose 6-phosphate (R02739, EC 5.3.1.9). Catalysed by glucose-6-phosphate isomerase: FPZ52_03550.

Further reactions:
* D-Fructose 1,6-bisphosphate <=> D-Glyceraldehyde 3-phosphate. D-Fructose 1,6-bisphosphate <=> Glycerone phosphate + D-Glyceraldehyde 3-phosphate (R01068, EC 4.1.2.13). Catalysed by fructose-bisphosphate aldolase, class I: FPZ52_03170.
* D-Fructose 1,6-bisphosphate => D-Fructose 6-phosphate. D-Fructose 1,6-bisphosphate + H2O <=> D-Fructose 6-phosphate + Orthophosphate (R00762, EC 3.1.3.11). Catalysed by fructose-1,6-bisphosphatase II / sedoheptulose-1,7-bisphosphatase: glpX (FPZ52_03920).
* alpha-D-Glucose 6-phosphate <=> beta-D-Fructose 6-phosphate (R02740, EC 5.3.1.9). Catalysed by glucose-6-phosphate isomerase: FPZ52_03550.
* D-Glycerate => 2-Phospho-D-glycerate. D-Glycerate + ATP <=> 2-Phospho-D-glycerate + ADP (R08572, EC 2.7.1.165). Catalysed by glycerate 2-kinase: FPZ52_18050.
* D-Ribose <=> D-Ribose 5-phosphate. ATP + D-Ribose <=> ADP + D-Ribose 5-phosphate (R01051, EC 2.7.1.15). Catalysed by ribokinase: FPZ52_10470.
* alpha-D-Ribose 1-phosphate <=> D-Ribose 5-phosphate (R01057, EC 5.4.2.2, 5.4.2.7). Catalysed by phosphoglucomutase: FPZ52_01965; phosphopentomutase: FPZ52_02145.
* 2-Deoxy-D-ribose 1-phosphate <=> 2-Deoxy-D-ribose 5-phosphate (R02749, EC 5.4.2.7). Catalysed by phosphopentomutase: FPZ52_02145.
* 2-Deoxy-D-ribose 5-phosphate <=> D-Glyceraldehyde 3-phosphate. 2-Deoxy-D-ribose 5-phosphate <=> D-Glyceraldehyde 3-phosphate + Acetaldehyde (R01066, EC 4.1.2.4). Catalysed by deoxyribose-phosphate aldolase: deoC (FPZ52_17635).
* Deoxyribose <=> 2-Deoxy-D-ribose 5-phosphate. 2-Deoxy-D-ribose 5-phosphate + ADP <=> Deoxyribose + ATP (R02750, EC 2.7.1.15). Catalysed by ribokinase: FPZ52_10470.
* D-Ribose 1,5-bisphosphate => 5-Phospho-alpha-D-ribose 1-diphosphate. D-Ribose 1,5-bisphosphate + ATP <=> 5-Phospho-alpha-D-ribose 1-diphosphate + ADP (R06836, EC 2.7.4.23). Catalysed by ribose 1,5-bisphosphokinase: phnN (FPZ52_17285).

Modules complete in this genome:
* Pentose phosphate pathway, non-oxidative phase, fructose-6P => ribose-5P (M00007)
* Entner-Doudoroff pathway, glucose-6P => glyceraldehyde-3P + pyruvate (M00008)
